Organism: Oropetium thomaeum
Source: MapMan bin assignment (PLAZA 5.0)

Genes assigned to this bin (2):
- Ot_Chr2_gn32851
- Ot_Chr3_g23948

MapMan bin: Protein translocation > endoplasmic reticulum > co-translational insertion system > Sec61 subcomplex > subunit beta
Identifier: 23.3.1.3.2
Parent bin: Protein translocation > endoplasmic reticulum > co-translational insertion system > Sec61 subcomplex
